D-glycero-D-manno-heptose 7-phosphate biosynthesis in Hymenobacter taeanensis

Class: Carbohydrate biosynthesis. Proteins placed by automatic annotation (unreviewed entries).

Sub-pathway: D-glycero-alpha-D-manno-heptose 7-phosphate and D-glycero-beta-D-manno-heptose 7-phosphate from sedoheptulose 7-phosphate
Step 1 of 1: D-sedoheptulose-7-phosphate isomerase (EC 5.3.1.28). Genes: lpcA (HMJ29_09775, A0A6M6BM42)
  2 D-sedoheptulose 7-phosphate = D-glycero-alpha-D-manno-heptose 7-phosphate + D-glycero-beta-D-manno-heptose 7-phosphate [RHEA:27489]
